MapMan bin: DNA damage response > nucleotide excision repair (NER) > multi-functional TFIIh complex > core module > subunit TFB1
Species: Durio zibethinus
Database: MapMan bin assignment (PLAZA 5.0)
Identifier: 14.6.3.2.4
Parent bin: DNA damage response > nucleotide excision repair (NER) > multi-functional TFIIh complex > core module

Genes assigned to this bin (2):
- Duzib150G1314
- Duzib168G0397
